CTP biosynthesis via de novo pathway in Ignatzschineria ureiclastica

Class: Pyrimidine metabolism. Proteins placed by automatic annotation (unreviewed entries).

Sub-pathway: UDP from UMP (UMPK route)
Step 1 of 1: UMP kinase (EC 2.7.4.22). Genes: pyrH (DC083_01330, A0A2U2AGS5)
  UMP + ATP = UDP + ADP [RHEA:24400]

Sub-pathway: CTP from UDP
Step 2 of 2: CTP synthase (glutamine hydrolyzing) (EC 6.3.4.2). Genes: pyrG (DC083_00535, A0A2U2AGK4)
  UTP + L-glutamine + ATP + H2O = CTP + L-glutamate + ADP + phosphate + 2 H(+) [RHEA:26426]
  L-glutamine + H2O = L-glutamate + NH4(+) [RHEA:15889]
  UTP + NH4(+) + ATP = CTP + ADP + phosphate + 2 H(+) [RHEA:16597]
